Organism: Quercus lobata
Source: MapMan bin assignment (PLAZA 5.0)

Genes assigned to this bin (1):
- LEW3 (UDP-Glycosyltransferase superfamily protein)

MapMan bin: Protein modification > glycosylation > N-linked glycosylation > dolichol-phosphate-linked oligosaccharide precursor assembly > alpha-1,2-mannosyltransferase (ALG11)
Identifier: 18.1.1.4.5
Parent bin: Protein modification > glycosylation > N-linked glycosylation > dolichol-phosphate-linked oligosaccharide precursor assembly
